Organism: Xenopus tropicalis

Ligands in cell-cell communication lists:
sema3a: listed by ConnectomeDB2025; inferred from the human pair; PMID 11239433, 23104057
sema3b: listed by ConnectomeDB2025; inferred from the human pair; PMID 25335892
sema3f: listed by ConnectomeDB2025; inferred from the human pair; PMID 11239433
sema5b: listed by ConnectomeDB2025; inferred from the human pair; PMID 25313870
sema6a: listed by ConnectomeDB2025; inferred from the human pair; PMID 18327254, 25335892
sema6b: listed by ConnectomeDB2025; inferred from the human pair; PMID 25209245

Receptor: plxna2